L-histidine degradation into L-glutamate in Mixta theicola

Class: Amino-acid degradation. Proteins placed by automatic annotation (unreviewed entries).

Sub-pathway: N-formimidoyl-L-glutamate from L-histidine
Step 1 of 3: histidine ammonia-lyase (EC 4.3.1.3). Genes: hutH (COO59_12085, A0A2K1Q8K3)
  L-histidine = trans-urocanate + NH4(+) [RHEA:21232]
Step 2 of 3: urocanate hydratase (EC 4.2.1.49). Genes: hutU (COO59_12080, A0A2K1Q8K2)
  4-imidazolone-5-propanoate = trans-urocanate + H2O [RHEA:13101]
Step 3 of 3: imidazolonepropionase (EC 3.5.2.7). Genes: hutI (COO59_12065, A0A2K1Q8K7)
  4-imidazolone-5-propanoate + H2O = N-formimidoyl-L-glutamate [RHEA:23660]

Sub-pathway: L-glutamate from N-formimidoyl-L-glutamate (hydrolase route)
Step 1 of 1: formimidoylglutamase (EC 3.5.3.8). Genes: hutG (COO59_12070, A0A2K1Q8J6)
  N-formimidoyl-L-glutamate + H2O = formamide + L-glutamate [RHEA:22492]
